CTP biosynthesis via de novo pathway in Rhizobium rhizogenes K84

Class: Pyrimidine metabolism. Proteins placed by automatic annotation (unreviewed entries).

Sub-pathway: UDP from UMP (UMPK route)
Step 1 of 1: UMP kinase (EC 2.7.4.22). Genes: pyrH (Arad_2222, B9JEX2)
  UMP + ATP = UDP + ADP [RHEA:24400]

Sub-pathway: CTP from UDP
Step 2 of 2: CTP synthase (glutamine hydrolyzing) (EC 6.3.4.2). Genes: Arad_7095 (B9JLV7)
  UTP + L-glutamine + ATP + H2O = CTP + L-glutamate + ADP + phosphate + 2 H(+) [RHEA:26426]
Step 2 of 2: CTP synthase (glutamine hydrolyzing) (EC 6.3.4.2). Genes: pyrG (Arad_2457, B9JFF1)
  UTP + L-glutamine + ATP + H2O = CTP + L-glutamate + ADP + phosphate + 2 H(+) [RHEA:26426]
  L-glutamine + H2O = L-glutamate + NH4(+) [RHEA:15889]
  UTP + NH4(+) + ATP = CTP + ADP + phosphate + 2 H(+) [RHEA:16597]
